MapMan bin: Photosynthesis > photophosphorylation > photosystem II > assembly > LHCII-stabilizing factor  (SEP3)
Species: Punica granatum
Database: MapMan bin assignment (PLAZA 5.0)
Identifier: 1.1.1.3.23
Parent bin: Photosynthesis > photophosphorylation > photosystem II > assembly

Genes assigned to this bin (2):
- PGR042G0534
- PGR042G1604
